Organism: Rattus norvegicus (translated from human by orthology)
Evidence: text mining, prediction, high-throughput screens or automatic expansion of pathway diagrams; not curated as such by hand

Text-mined or predicted regulation:
1. Transcription factors without a cited paper, each regulates transcription of [this gene product]: Brf2 [ReMap, DoRothEA confidence D]; Ebf1, Ep300, Jund, Taf7, Tbp [ENCODE-proximal]; Foxp1, Gata2, Tfap2c [PAZAR, DoRothEA confidence D]; Myc [RegNetwork, TRED, DoRothEA confidence D]; Snapc4 [ARACNe-GTEx, ReMap, DoRothEA confidence C]

Target: A6KEA9
Identifier: A6KEA9